XMP biosynthesis via de novo pathway in Streptomyces chromofuscus

Class: Purine metabolism. Proteins placed by automatic annotation (unreviewed entries).

Sub-pathway: XMP from IMP
Step 1 of 1: IMP dehydrogenase (EC 1.1.1.205). Genes: guaB (IPT68_21835, A0A7M2T1C6)
  IMP + NAD(+) + H2O = XMP + NADH + H(+) [RHEA:11708]
